Organism: Gallus gallus

Receptors in cell-cell communication lists:
AXL: listed by ConnectomeDB2025; inferred from the human pair; PMID 16362042, 25074926, 7854420, 8621659, 8939948
MERTK: listed by ConnectomeDB2025; inferred from the human pair; PMID 25074926, 8939948, 9160883

Ligand: GAS6